# Secondary metabolism > terpenoids > mevalonate pathway

Organism: Anthoceros agrestis
Source: MapMan bin assignment (PLAZA 5.0)

Secondary metabolism > terpenoids > mevalonate pathway > acetyl-CoA C-acyltransferase (2):
- AagrBONN_evm.TU.Sc2ySwM_362.1326
- AagrBONN_evm.TU.Sc2ySwM_368.2260

Secondary metabolism > terpenoids > mevalonate pathway > 3-hydroxy-3-methylglutaryl-CoA synthase (2):
AagrBONN_evm.TU.Sc2ySwM_117.4083, AagrBONN_evm.TU.Sc2ySwM_344.2632

Secondary metabolism > terpenoids > mevalonate pathway > 3-hydroxy-3-methylglutaryl-CoA reductase (1):
- AagrBONN_evm.TU.Sc2ySwM_344.3622

Secondary metabolism > terpenoids > mevalonate pathway > mevalonate kinase (1):
AagrBONN_evm.TU.Sc2ySwM_368.2263

Secondary metabolism > terpenoids > mevalonate pathway > phosphomevalonate kinase (1):
AagrBONN_evm.TU.Sc2ySwM_368.333

Secondary metabolism > terpenoids > mevalonate pathway > mevalonate diphosphate decarboxylase (1):
AagrBONN_evm.TU.Sc2ySwM_117.3316

Secondary metabolism > terpenoids > mevalonate pathway > isopentenyl diphosphate isomerase (1):
- AagrBONN_evm.TU.Sc2ySwM_344.2844

Identifier: 9.1.1
Parent bin: Secondary metabolism > terpenoids
Child terms with annotated genes: Secondary metabolism > terpenoids > mevalonate pathway > acetyl-CoA C-acyltransferase (2); Secondary metabolism > terpenoids > mevalonate pathway > 3-hydroxy-3-methylglutaryl-CoA synthase (2); Secondary metabolism > terpenoids > mevalonate pathway > 3-hydroxy-3-methylglutaryl-CoA reductase (1); Secondary metabolism > terpenoids > mevalonate pathway > mevalonate kinase (1); Secondary metabolism > terpenoids > mevalonate pathway > phosphomevalonate kinase (1); Secondary metabolism > terpenoids > mevalonate pathway > mevalonate diphosphate decarboxylase (1); Secondary metabolism > terpenoids > mevalonate pathway > isopentenyl diphosphate isomerase (1)
